Coenzyme F0 biosynthesis in Methanobrevibacter oralis

Class: Cofactor biosynthesis. Proteins placed by automatic annotation (unreviewed entries).

Member: 5-amino-6-(D-ribitylamino)uracil--L-tyrosine 4-hydroxyphenyl transferase (EC 2.5.1.147). Genes: mqnC (MBORA_03290, A0A166BUI5)
  5-amino-6-(D-ribitylamino)uracil + L-tyrosine + S-adenosyl-L-methionine = 5-amino-5-(4-hydroxybenzyl)-6-(D-ribitylimino)-5,6-dihydrouracil + 2-iminoacetate + 5'-deoxyadenosine + L-methionine + H(+) [RHEA:55200]
Member: 7,8-didemethyl-8-hydroxy-5-deazariboflavin synthase (EC 4.3.1.32). Genes: cofG (MBORA_18290, A0A165ZBJ4)
  5-amino-5-(4-hydroxybenzyl)-6-(D-ribitylimino)-5,6-dihydrouracil + S-adenosyl-L-methionine = 7,8-didemethyl-8-hydroxy-5-deazariboflavin + 5'-deoxyadenosine + L-methionine + NH4(+) + H(+) [RHEA:55204]
